Organism: Hyaloperonospora arabidopsidis Emoy2. Proteins placed by automatic annotation (unreviewed entries).

Sub-pathway: L-methionine from S-methyl-5-thio-alpha-D-ribose 1-phosphate
Step 1 of 6: S-methyl-5-thioribose-1-phosphate isomerase (EC 5.3.1.23). Genes: HpaG813750 (M4C3T2)
  5-(methylsulfanyl)-alpha-D-ribose 1-phosphate = 5-(methylsulfanyl)-D-ribulose 1-phosphate [RHEA:19989]
Step 2 of 6: methylthioribulose 1-phosphate dehydratase (EC 4.2.1.109). Genes: HpaG806492 (M4BJB4)
  5-(methylsulfanyl)-D-ribulose 1-phosphate = 5-methylsulfanyl-2,3-dioxopentyl phosphate + H2O [RHEA:15549]

Pathway: L-methionine biosynthesis via salvage pathway (amino-acid biosynthesis) in Hyaloperonospora arabidopsidis Emoy2.
